Pentose and glucuronate interconversions in unclassified Atopobiaceae (metagenomic species pangenome msp_1142)
Subsystem of Gut microbiome atlas model msp_1142, a genome-scale metabolic model of unclassified Atopobiaceae (metagenomic species pangenome msp_1142). It holds 8 reactions.
The model file names no subsystems; reactions are grouped by the subsystem or pathway that their identifiers have in BiGG, VMH, KEGG or MetaCyc, so a group may be only a fragment of its pathway.

1. D-xylose:NADP+ 1-oxidoreductase (rxn01042), EC 1.1.1.179
   NADP + Xylose <-> NADPH + H+ + D-Xylonolactone  (cytosol)

2. ATP:D-ribulose 5-phosphotransferase (rxn01114), EC 2.7.1.16, 2.7.1.47
   ATP + D-Ribulose -> ADP + D-Ribulose5-phosphate  (cytosol)

3. D-Altronate hydro-lyase (rxn01122), EC 4.2.1.7
   D-Altronate -> H2O + 2-keto-3-deoxygluconate  (cytosol)

4. 2-Dehydro-3-deoxy-D-gluconate:NAD+ 5-oxidoreductase (rxn01124), EC 1.1.1.125, 1.1.1.127
   NADH + H+ + 2,5-Diketo-3-deoxy-D-gluconate -> NAD + 2-keto-3-deoxygluconate  (cytosol)

5. ATP:D-xylulose 5-phosphotransferase (rxn01199), EC 2.7.1.17
   ATP + D-Lyxulose -> ADP + D-Xylulose5-phosphate  (cytosol)

6. L-Arabinose ketol-isomerase (rxn01292), EC 5.3.1.4
   L-Arabinose <-> L-Ribulose  (cytosol)

7. ATP:L-ribulose 5-phosphotransferase (rxn01763), EC 2.7.1.16
   ATP + L-Ribulose -> ADP + L-ribulose-5-phosphate  (cytosol)

8. D-Altronate:NAD+ 3-oxidoreductase (rxn01857), EC 1.1.1.58
   NAD + D-Altronate <-> NADH + H+ + D-Tagaturonate  (cytosol)